Organism: Hirschia baltica ATCC 49814, genome GCF_000023785.1 (Alphaproteobacteria); 7 of 8 orthologous groups of one pathway present.

- UbiE, Ubiquinone/menaquinone biosynthesis C-methylase UbiE/MenG (COG2226): HBAL_RS01855 (WP_015826223.1, 342 aa), HBAL_RS02175 (WP_015826287.1, 234 aa), HBAL_RS04015 (WP_015826642.1, 324 aa), HBAL_RS04380 (WP_015826714.1, 249 aa), HBAL_RS07490 (WP_015827335.1, 405 aa), HBAL_RS11580 (WP_015828128.1, 280 aa), HBAL_RS11870 (WP_015828185.1, 259 aa), HBAL_RS15300 (WP_015828861.1, 252 aa)
- CypX, Cytochrome P450 (COG2124; EC 1.14.14.46): HBAL_RS00595 (WP_012777979.1, 413 aa), HBAL_RS04210 (WP_015826680.1, 444 aa), HBAL_RS12460 (WP_015828299.1, 414 aa)
  a C2-C8-saturated long-chain fatty acyl-[ACP] + 2 reduced [flavodoxin] + 3 O2 = 6-carboxyhexanoyl-[ACP] + a fatty aldehyde + 2 oxidized [flavodoxin] + 3 H2O + 3 H(+)
- BioF, 7-keto-8-aminopelargonate synthetase (COG0156; EC 2.3.1.47): HBAL_RS02810 (WP_015826413.1, 385 aa), HBAL_RS06845 (WP_015827212.1, 406 aa)
  6-carboxyhexanoyl-[ACP] + L-alanine + H(+) = (8S)-8-amino-7-oxononanoate + holo-[ACP] + CO2
- BioA, Adenosylmethionine-8-amino-7-oxononanoate aminotransferase (COG0161; EC 2.6.1.62): HBAL_RS02805 (WP_015826412.1, 425 aa), HBAL_RS12685 (WP_015828344.1, 457 aa)
  (8S)-8-amino-7-oxononanoate + S-adenosyl-L-methionine = S-adenosyl-4-methylsulfanyl-2-oxobutanoate + (7R,8S)-7,8-diammoniononanoate
- BioD, Dethiobiotin synthetase (COG0132; EC 6.3.3.3): HBAL_RS02815 (WP_015826414.1, 205 aa)
  (7R,8S)-7,8-diammoniononanoate + CO2 + ATP = (4R,5S)-dethiobiotin + ADP + phosphate + 3 H(+)
- BioB, Biotin synthase (COG0502; EC 2.8.1.6): HBAL_RS14640 (WP_015828729.1, 337 aa)
  (4R,5S)-dethiobiotin + (sulfur carrier)-SH + 2 reduced [2Fe-2S]-[ferredoxin] + 2 S-adenosyl-L-methionine = (sulfur carrier)-H + biotin + 2 5'-deoxyadenosine + 2 L-methionine + 2 oxidized [2Fe-2S]-[ferredoxin]
- BirA2, Biotin-protein ligase (COG0340; EC 6.3.4.15): HBAL_RS08650 (WP_015827564.1, 253 aa)
  biotin + L-lysyl-[protein] + ATP = N(6)-biotinyl-L-lysyl-[protein] + AMP + diphosphate + H(+)
Not found in this genome: BioW (COG1424)

Pathway or system: Biotin biosynthesis.
